L-leucine biosynthesis in Candidatus Methanohalarchaeum thermophilum

Class: Amino-acid biosynthesis. Proteins placed by automatic annotation (unreviewed entries).

Sub-pathway: L-leucine from 3-methyl-2-oxobutanoate
Step 2 of 4: 3-isopropylmalate dehydratase (EC 4.2.1.33). Genes: leuD (BTN85_0028, A0A1Q6DT57), leuC (BTN85_0029, A0A1Q6DT95), leuD (BTN85_1093, A0A1Q6DW73), leuC (BTN85_1094, A0A1Q6DW74)
  (2R,3S)-3-isopropylmalate = (2S)-2-isopropylmalate [RHEA:32287]
Step 4 of 4: branched-chain-amino-acid transaminase (EC 2.6.1.42). Genes: ilvE (BTN85_0748, A0A1Q6DV60)
  L-leucine + 2-oxoglutarate = 4-methyl-2-oxopentanoate + L-glutamate [RHEA:18321]
  L-valine + 2-oxoglutarate = 3-methyl-2-oxobutanoate + L-glutamate [RHEA:24813]
  L-isoleucine + 2-oxoglutarate = (S)-3-methyl-2-oxopentanoate + L-glutamate [RHEA:24801]
